Ligand: ntf3
Organism: Danio rerio

Receptors in cell-cell communication lists:
- ntrk1: listed by CellChatDB, ConnectomeDB2025; NT signalling; secreted signaling; inferred from the human pair; PMID 27908981, 17439940
- ntrk2a: listed by CellChatDB, ConnectomeDB2025; NT signalling; secreted signaling; inferred from the human pair; PMID 27908981, 8621424
- ntrk3b: listed by CellChatDB, ConnectomeDB2025; NT signalling; secreted signaling; inferred from the human pair; PMID 27908981, 7679912, 9488719
- ngfrb: listed by ConnectomeDB2025; inferred from the human pair; PMID 27434667
- ntrk3a: listed by CellChatDB; NT signalling; secreted signaling; PMID 27908981